NADH repair in Aureococcus anophagefferens
Subsystem of phaeogem Aureococcus anophagefferens, a genome-scale metabolic model of Aureococcus anophagefferens. It holds 4 reactions and 3 genes.

1. RXN-12753
   NADH + H2O => (S)-NADHX  (cytosol)

2. (6S)-beta-6-Hydroxy-1,4,5,6-tetrahydronicotinamide-adenine-
   ATP + (S)-NADHX => H+ + phosphate + NADH + ADP  (cytosol)
   Genes: EGB07386

3. RXN-12754
   NADH + H2O => (R)-NADHX  (cytosol)

4. (6R)-6beta-hydroxy-1,4,5,6-tetrahydronicotinamide-adenine-dinucleotide 6-epimerase
   (R)-NADHX => (S)-NADHX  (cytosol)
   Genes: (EGB05122) or (EGB07386) or (EGB08402)

Genes: EGB07386, EGB05122, EGB08402